A0A0G2K700
Organism: Rattus norvegicus (translated from human by orthology)
Identifier: A0A0G2K700

Regulation collected from pathway and interaction resources:
- Wrap53 (Telomerase Cajal body protein 1) activates A0A0G2K700 [HINT, Lit-BM-17, Wang; PMID 19179534, 25416818, 25467444, 26496610, 33883742, 33961781, 34782750, 35418675, 38272871]
- Nhp2 activates A0A0G2K700 [HINT, Wang; PMID 33883742, 33961781, 34782750, 35271311, 35418675, 38272871]
- Ruvbl2 activates A0A0G2K700 [HINT, Wang; PMID 18358808, 19179534, 33961781, 35271311]
- Ruvbl1 (RuvB-like 1) activates A0A0G2K700 [HINT, HPRD, IntAct, SPIKE, Wang; PMID 18358808, 19179534, 33961781]
- Myc (Myc proto-oncogene protein) activates A0A0G2K700 [SPIKE; PMID 17093053]
- Signalling regulators without a cited paper, each inhibits A0A0G2K700: Cdkn1b, Ifng, Irf1, Pif1 [Wang]
- Signalling regulators without a cited paper, each activates A0A0G2K700: Il2, Ube3a [Wang]
- Myc (Myc proto-oncogene protein) induces transcription of A0A0G2K700 [ARACNe-GTEx, DoRothEA-A, HTRI, HTRIdb, RegNetwork, TRED, DoRothEA confidence A; PMID 12695333]
- Sp1 (Transcription factor Sp1) induces transcription of A0A0G2K700 [ExTRI, NTNU.Curated, RegNetwork, TRED, DoRothEA confidence D; PMID 12137939]
- Binding partners, no direction known: Eef1g [HPRD, SPIKE; PMID 16169070]; Eif3f [HPRD, SPIKE; PMID 16169070]; Lypla2 [HPRD, SPIKE; PMID 16169070]; Naf1 [HINT, IntAct; PMID 16601202, 19179534, 26496610, 33961781, 35271311, 16618814]; Shq1 [BioGRID, HINT, IntAct; PMID 25553844, 22085966, 29178645, 33961781]; Ssr1 [HPRD, SPIKE; PMID 16169070]